# Naphthalene degradation - Lacticaseibacillus chiayiensis
KEGG pathway lchi00626
Organism: Lacticaseibacillus chiayiensis (Prokaryotes > Bacteria > Bacilli > Lacticaseibacillus)
The steps and any description are KEGG's general ones. This genome's genes are matched to them by orthology.
Class: Metabolism > Xenobiotics biodegradation and metabolism

Reactions
  1-Hydroxymethylnaphthalene => 1-Naphthaldehyde. 1-Hydroxymethylnaphthalene + NAD+ <=> 1-Naphthaldehyde + NADH + H+ (R06917, EC 1.1.1.1). Catalysed by acetaldehyde dehydrogenase / alcohol dehydrogenase: adhE (KG086_03105).
  (2-Naphthyl)methanol => 2-Naphthaldehyde. (2-Naphthyl)methanol + NAD+ <=> 2-Naphthaldehyde + NADH + H+ (R06927, EC 1.1.1.1). Catalysed by acetaldehyde dehydrogenase / alcohol dehydrogenase: adhE.
